Pathway: O-Antigen nucleotide sugar biosynthesis - Alicyclobacillus acidocaldarius subsp. acidocaldarius DSM 446
KEGG pathway aac00541
Organism: Alicyclobacillus acidocaldarius subsp. acidocaldarius DSM 446 (Prokaryotes > Bacteria > Bacilli > Alicyclobacillus)
The steps and any description are KEGG's general ones. This genome's genes are matched to them by orthology.
Class: Metabolism > Glycan biosynthesis and metabolism

Reactions
* UDP-N-acetyl-alpha-D-glucosamine <=> UDP-N-acetyl-D-mannosamine (R00420, EC 5.1.3.14). Catalysed by UDP-N-acetylglucosamine 2-epimerase (non-hydrolysing): Aaci_2766.
* D-Mannose 1-phosphate <=> GDP-mannose. GTP + D-Mannose 1-phosphate <=> Diphosphate + GDP-mannose (R00885, EC 2.7.7.13). Catalysed by mannose-1-phosphate guanylyltransferase: Aaci_0347.
* D-Glucose 1-phosphate <=> UDP-glucose. UTP + D-Glucose 1-phosphate <=> Diphosphate + UDP-glucose (R00289, EC 2.7.7.9). Catalysed by UTP--glucose-1-phosphate uridylyltransferase: Aaci_2073.
* N-Acetyl-alpha-D-glucosamine 1-phosphate => UDP-N-acetyl-alpha-D-glucosamine. UTP + N-Acetyl-alpha-D-glucosamine 1-phosphate <=> Diphosphate + UDP-N-acetyl-alpha-D-glucosamine (R00416, EC 2.7.7.23). Catalysed by bifunctional UDP-N-acetylglucosamine pyrophosphorylase / glucosamine-1-phosphate N-acetyltransferase: Aaci_0178.

Modules complete in this genome
* UDP-ManNAcA biosynthesis, UDP-GlcNAc => UDP-ManNAcA (M01014)
